EMBL GEMs Polymorphum gilvum SL003B 26A1: genome-scale metabolic model of Polymorphum gilvum SL003B 26A1
Built automatically with CarveMe from the RefSeq genome (Machado et al. 2018, PMID 30192979).

The model has 1691 reactions, 1240 metabolites and 899 genes. Metabolites by compartment: cytosol 872, periplasm 209, extracellular space 159.
The model file names no subsystems; reactions are grouped by the subsystem or pathway that their identifiers have in BiGG, VMH, KEGG or MetaCyc, so a group may be only a fragment of its pathway.

Subsystems (reactions, genes):
- Exchange and demand reactions: 160, 0
- Glycerophospholipid metabolism: 133, 18
- Transport, Inner Membrane: 130, 102
- Cell Envelope Biosynthesis: 127, 49
- Cofactor and Prosthetic Group Biosynthesis: 124, 103
- Alternate Carbon Metabolism: 100, 92
- Nucleotide Salvage Pathway: 93, 53
- Transport, Outer Membrane Porin: 86, 3
- Membrane Lipid Metabolism: 55, 33
- Transport: 44, 68
- Inorganic Ion Transport and Metabolism: 42, 38
- Arginine and proline metabolism: 36, 35
- Transport, Outer Membrane: 29, 6
- Purine and Pyrimidine Biosynthesis: 23, 22
- Transport, extracellular: 19, 14
- Tyrosine, Tryptophan, and Phenylalanine Metabolism: 19, 25
- Aromatic Compounds Degradation, B Ketoadipate pathway: 18, 12
- Oxidative Phosphorylation: 17, 23
- Lysine metabolism: 16, 9
- Valine, leucine, and isoleucine metabolism: 16, 21
- Folate Metabolism: 16, 12
- Murein Recycling: 15, 12
- Methionine Metabolism: 15, 13
- Reactions with no subsystem: 15, 13
- Lipopolysaccharide Biosynthesis / Recycling: 15, 13
- PHAs Metabolism: 14, 1
- Glycolysis / Gluconeogenesis: 14, 18
- Threonine and Lysine Metabolism: 13, 20
- Murein Biosynthesis: 12, 10
- Cysteine Metabolism: 12, 21
- Pyruvate metabolism: 11, 13
- Histidine metabolism: 11, 13
- Citric Acid Cycle: 10, 13
- Glycine and Serine Metabolism: 10, 12
- Pentose phosphate pathway: 10, 10
- 4 hydroxyphenylacetate catabolism: 8, 8
- Amino acids and related molecules: 7, 5
- Vitamins and Cofactor Biosynthesis: 7, 5
- Carbohydrates and related molecules: 7, 4
- Tyrosine metabolism: 6, 5
- Nucleotides and nucleic acids: 6, 6
- Nitrogen metabolism: 6, 4
- Aromatic Compound degradation: 6, 3
- Lipids: 5, 2
- Alanine and Aspartate Metabolism: 5, 8
- Putative Transporters: 5, 1
- Central Metabolism: 5, 7
- Anaplerotic Reactions: 5, 7
- NAD Metabolism: 5, 4
- Methylglyoxal Metabolism: 4, 7
- Valine, leucine and isoleucine degradation: 4, 2
- Glutamate metabolism: 4, 7
- Glycolysis: 3, 4
- Aromatic Acid Breakdown: 3, 4
- Fatty Acid Degradation: 3, 5
- Nucleotide Metabolism: 3, 3
- TCA cycle: 3, 5
- Other Amino Acid Metabolism: 3, 2
- Pyrimidine catabolism: 3, 2
- Polyprenyl Metabolism: 3, 2
- Fatty acid activation: 3, 5
- Fructose and mannose metabolism: 3, 3
- Phosphate and sulfur: 3, 1
- Glyoxylate and dicarboxylate metabolism: 3, 6
- Glyoxylate Metabolism: 3, 3
- Glycine, serine, alanine, and threonine metabolism: 3, 3
- Mannan Metabolism: 3, 1
- Coenzymes and prosthetic groups: 3, 2
- Nucleotides: 2, 3
- Amino Acid Metabolism: 2, 3
- Glycerolipid metabolism: 2, 2
- Redox Metabolism: 2, 1
- Alternate Carbon and Nitrogen source, Amines and Polyamines Metabolism: 2, 2
- Aromatic Compounds Degradation, Toluene Pathway: 2, 2
- Energy Metabolism: 2, 1
- Folate biosynthesis: 2, 2
- Riboflavin metabolism: 2, 1
- Galactose metabolism: 2, 1
- Biomass and maintenance functions: 2, 2
- Gluconeogenesis: 2, 3
- Fatty Acid Metabolism: 2, 0
- Respiration: 2, 2
- Benzoate degradation: 1, 2
- Propanoate metabolism: 1, 2
- Pyruvate Met: 1, 1
- Purine metabolism (De novo): 1, 2
- IMP Biosynthesis: 1, 2
- Stickland Reaction: 1, 1
- Sulfur metabolism: 1, 1
- Glycine, serine and threonine metabolism: 1, 1
- Cellulose Metabolism: 1, 0
- Phenylacetyl-CoA pathway: 1, 3
- Methane metabolism: 1, 7
- Membrane bioenergetics: 1, 0
- Membrane Metabolism: 1, 0
- Butanoate metabolism: 1, 1
- Terpenoid backbone biosynthesis: 1, 2
- Citrate cycle (TCA cycle): 1, 1
- Channel-type facilitator: 1, 6
- Inositol phosphate metabolism: 1, 2
- 1 2 Propanediol Catabolism: 1, 1
- Inositol Metabolism: 1, 1
- Purine metabolism: 1, 0
- Other: 1, 0
- Pyrimidine metabolism: 1, 1
- Glutathione metabolism: 1, 1
- Phenylalanine metabolism: 1, 5
- Calvin cycle/Pentose phosphate pathway: 1, 0
- Vitamin B6 metabolism: 1, 1
- Alternate Carbon source: 1, 0
- Carbon fixation: 1, 2
- Secondary transporters: 1, 0
- Alanine, aspartate and glutamate metabolism: 1, 1
- Oxidoreduction of electron transfer metabolites: 1, 1
- SUCC transport: 1, 1
- Lipopolysaccharide biosynthesis: 1, 1
- Cofactor and Prosthetic Group Metabolism: 1, 3
- ATP-driven transport: 1, 5
- Thiamine metabolism: 1, 1
- Tryptophan metabolism: 1, 3
- UREA CYCLE: 1, 3
- Transport, ABC system: 1, 5

Biomass reaction Biomass reaction: 0.000215957 10-Formyltetrahydrofolate + 0.497466 L-Alanine + 0.000215957 S-Adenosyl-L-methionine + 0.286451 L-Arginine + 0.233442 L-Asparagine + 0.233442 L-Aspartate + 52.4155 ATP + 0.00504062 Calcium + 0.00504062 Chloride + 0.000557809 Coenzyme A + 9.68419e-05 Co2+ + 0.129292 CTP + 0.000686609 Cu2+ + 0.0886878 L-Cysteine + 0.0253397 DATP + 0.0261638 DCTP + 0.0261638 DGTP + 0.0253397 DTTP + 0.000215957 Flavin adenine dinucleotide oxidized + 0.00650293 Fe2+ + 0.00756142 Fe3+ + 0.254849 L-Glutamine + 0.254849 L-Glutamate + 0.59329 Glycine + 0.208303 GTP + 47.0666 H2O + 0.0917461 L-Histidine + 0.281354 L-Isoleucine + 0.189029 Potassium + 0.436303 L-Leucine + 0.332324 L-Lysine + 0.148832 L-Methionine + 0.00840103 Magnesium + 0.000215957 5,10-Methylenetetrahydrofolate + 0.000669178 Mn2+ + 9.68419e-05 Menaquinol 8 + 0.00177318 Nicotinamide adenine dinucleotide + 0.000432883 Nicotinamide adenine dinucleotide phosphate + 0.179414 L-Phenylalanine + 0.214074 L-Proline + 0.000215957 Pyridoxal 5'-phosphate + 0.000215957 Riboflavin + 0.208977 L-Serine + 0.004201 Sulfate + 0.000215957 5,6,7,8-Tetrahydrofolate + 0.000215957 Thiamine diphosphate + 0.245675 L-Threonine + 0.0550478 L-Tryptophan + 0.133541 L-Tyrosine + 0.0968419 Undecaprenyl-diphospho-N-acetylmuramoyl-(N-acetylglucosamine)-L-ala-D-glu-meso-2,6-diaminopimeloyl-D-ala-D-ala + 0.139553 UTP + 0.409798 L-Valine + 0.000330231 Zinc => 52.2462 ADP + 52.2462 H+ + 52.242 Phosphate + 0.749462 Diphosphate